Organism: Malus domestica
Source: MapMan bin assignment (PLAZA 5.0)

Component VPS51/UNH (2):
MD11G1314200, MD03G1295300

Component VPS52/POK (2):
MD08G1244900, MD15G1440000

Component VPS53/HIT1 (2):
MD09G1135000, MD17G1124000

Component VPS54 (2):
MD04G1237800 MD12G1256000

Component Syndetin-like (2):
MD03G1129700, MD11G1151500

MapMan bin: Vesicle trafficking > post-Golgi trafficking > vesicle tethering > GARP/EARP complexes
Identifier: 22.3.4.8
Parent bin: Vesicle trafficking > post-Golgi trafficking > vesicle tethering
Child terms with annotated genes: Vesicle trafficking > post-Golgi trafficking > vesicle tethering > GARP/EARP complexes > component VPS51/UNH (2); Vesicle trafficking > post-Golgi trafficking > vesicle tethering > GARP/EARP complexes > component VPS52/POK (2); Vesicle trafficking > post-Golgi trafficking > vesicle tethering > GARP/EARP complexes > component VPS53/HIT1 (2); Vesicle trafficking > post-Golgi trafficking > vesicle tethering > GARP/EARP complexes > GARP-specific component VPS54 (2); Vesicle trafficking > post-Golgi trafficking > vesicle tethering > GARP/EARP complexes > EARP-specific component Syndetin-like (2)
